A KEGG organism pathway
Organism: Yimella sp. cx-51 (Prokaryotes > Bacteria > Actinomycetota > Yimella)
Projected from a reference pathway through KEGG orthologs, so not all of it need apply to this organism.

Reaction sequence 1 (genes listed for only part of it)
1) Phenylacetic acid => Phenylacetyl-CoA. ATP + Phenylacetic acid + CoA <=> AMP + Diphosphate + Phenylacetyl-CoA (R02539, EC 6.2.1.30). Catalysed by phenylacetate-CoA ligase: paaF (J5M86_00845).
2) Phenylacetyl-CoA => 2-(1,2-Epoxy-1,2-dihydrophenyl)acetyl-CoA. Phenylacetyl-CoA + Oxygen + NADPH + H+ <=> 2-(1,2-Epoxy-1,2-dihydrophenyl)acetyl-CoA + H2O + NADP+ (R09838, EC 1.14.13.149). Catalysed by ring-1,2-phenylacetyl-CoA epoxidase subunit PaaA: paaA (J5M86_09660); ring-1,2-phenylacetyl-CoA epoxidase subunit PaaB: paaB (J5M86_09655); ring-1,2-phenylacetyl-CoA epoxidase subunit PaaC: paaC (J5M86_09650); ring-1,2-phenylacetyl-CoA epoxidase subunit PaaD: paaJ (J5M86_09645); ring-1,2-phenylacetyl-CoA epoxidase subunit PaaE: paaK (J5M86_09640).
3) 2-(1,2-Epoxy-1,2-dihydrophenyl)acetyl-CoA <=> 2-Oxepin-2(3H)-ylideneacetyl-CoA (R09837, EC 5.3.3.18). Catalysed by 2-(1,2-epoxy-1,2-dihydrophenyl)acetyl-CoA isomerase: J5M86_04385, J5M86_11145.
4) 2-Oxepin-2(3H)-ylideneacetyl-CoA => 3-Oxo-5,6-dehydrosuberyl-CoA semialdehyde. Reaction R09836. No gene is listed for this step.
5) 3-Oxo-5,6-dehydrosuberyl-CoA semialdehyde => 3-Oxo-5,6-dehydrosuberyl-CoA. Reaction R09820. No gene is listed for this step.
6) 3-Oxo-5,6-dehydrosuberyl-CoA => 5-Carboxy-2-pentenoyl-CoA. 3-Oxo-5,6-dehydrosuberyl-CoA + CoA <=> 5-Carboxy-2-pentenoyl-CoA + Acetyl-CoA (R09839, EC 2.3.1.223). Catalysed by 2-(1,2-epoxy-1,2-dihydrophenyl)acetyl-CoA isomerase: J5M86_04385, J5M86_11145.
7) 5-Carboxy-2-pentenoyl-CoA => (3S)-3-Hydroxyadipyl-CoA. 5-Carboxy-2-pentenoyl-CoA + H2O <=> (3S)-3-Hydroxyadipyl-CoA (R06942, EC 4.2.1.17). Catalysed by enoyl-CoA hydratase: J5M86_10280.
8) (3S)-3-Hydroxyadipyl-CoA => 3-Oxoadipyl-CoA. (3S)-3-Hydroxyadipyl-CoA + NAD+ <=> 3-Oxoadipyl-CoA + NADH + H+ (R06941, EC 1.1.1.157). Catalysed by 3-hydroxybutyryl-CoA dehydrogenase: J5M86_13055, J5M86_10405.
9) 3-Oxoadipyl-CoA => Succinyl-CoA. Reaction R00829. No gene is listed for this step.

Further reactions
* trans-Cinnamate => cis-3-(3-Carboxyethenyl)-3,5-cyclohexadiene-1,2-diol. trans-Cinnamate + Oxygen + NADH + H+ <=> cis-3-(3-Carboxyethenyl)-3,5-cyclohexadiene-1,2-diol + NAD+ (R06783, EC 1.14.12.19). Catalysed by 3-phenylpropionate/trans-cinnamate dioxygenase ferredoxin component: J5M86_07075.
* Phenylpropanoate => cis-3-(Carboxy-ethyl)-3,5-cyclo-hexadiene-1,2-diol. Phenylpropanoate + Oxygen + NADH + H+ <=> cis-3-(Carboxy-ethyl)-3,5-cyclo-hexadiene-1,2-diol + NAD+ (R06782, EC 1.14.12.19). Catalysed by 3-phenylpropionate/trans-cinnamate dioxygenase ferredoxin component: J5M86_07075.
* Phenylacetyl-CoA => Phenylacetic acid. Phenylacetyl-CoA + H2O <=> Phenylacetic acid + CoA (R09840, EC 3.1.2.-). Catalysed by acyl-CoA thioesterase: J5M86_00850.
* Phenylpyruvate <=> L-Phenylalanine. L-Phenylalanine + 2-Oxoglutarate <=> Phenylpyruvate + L-Glutamate (R00694, EC 2.6.1.9). Catalysed by histidinol-phosphate aminotransferase: hisC (J5M86_00870), J5M86_06170.
* D-Phenylalanine => Phenylpyruvate. D-Phenylalanine + H2O + Quinone <=> Phenylpyruvate + Ammonia + Hydroquinone (R01374, EC 1.4.5.1). Catalysed by D-amino-acid dehydrogenase: J5M86_01865.
* Phenylpyruvate => 2-Hydroxyphenylacetate. Phenylpyruvate + Oxygen <=> 2-Hydroxyphenylacetate + CO2 (R01372, EC 1.13.11.27). Catalysed by 4-hydroxyphenylpyruvate dioxygenase: hppD (J5M86_04710).
* 2-Phenylacetamide => Phenylacetic acid. 2-Phenylacetamide + H2O <=> Phenylacetic acid + Ammonia (R02540, EC 3.5.1.4). Catalysed by amidase: J5M86_14805, J5M86_07890.
* L-Phenylalanine => 2-Phenylacetamide. L-Phenylalanine + Oxygen <=> 2-Phenylacetamide + CO2 (R00698, EC 1.11.1.21). Catalysed by catalase-peroxidase: katG (J5M86_11485).

This pathway is Phenylalanine metabolism - Yimella sp. cx-51.
KEGG pathway yim00360
Class: Metabolism > Amino acid metabolism
